One subsystem of EMBL GEMs Mycobacterium sinense E1572, a genome-scale metabolic model of Mycobacterium sinense E1572: 20 reactions and 8 genes.
The model file names no subsystems; reactions are grouped by the subsystem or pathway that their identifiers have in BiGG, VMH, KEGG or MetaCyc, so a group may be only a fragment of its pathway.

reaction | equation | compartment | EC | gene rule | PMID
FASm220 | 3 H+ + (S)-Methylmalonyl-CoA + 2 NADPH + Arachidic acid -> CO2 + CoA + H2O + 2 NADP+ + Methyl behenic acid | cytosol | - | WP_082952639.1 | -
FASm240 | 3 H+ + (S)-Methylmalonyl-CoA + 2 NADPH + Methyl behenic acid -> CO2 + CoA + H2O + 2 NADP+ + Dimethyl lignoceric acid | cytosol | - | WP_082952639.1 | -
FASm260 | 3 H+ + (S)-Methylmalonyl-CoA + 2 NADPH + Dimethyl lignoceric acid -> CO2 + CoA + H2O + 2 NADP+ + Tri-methyl hexacosanoate | cytosol | - | WP_082952639.1 | -
FASm280 | 3 H+ + (S)-Methylmalonyl-CoA + 2 NADPH + Tri-methyl hexacosanoate -> CO2 + CoA + H2O + 2 NADP+ + Tetra-methyl octacosanoate | cytosol | - | WP_082952639.1 | -
PDIMAS | 2 H+ + 2 Tetra-methyl octacosanoate + Phthiocerol A -> 2 H2O + Phthiocerol dimycocerosate A (Mtb) | cytosol | - | WP_064920897.1 | -
PPDIMAS | 2 H+ + 2 Tetra-methyl octacosanoate + Phenolphtiocerol -> 2 H2O + Phenol phthiocerol dimycocerosate (Mtb) | cytosol | - | WP_064920897.1 | -
GGLUCT2 | 5 L Glutamyl L alanine -> L-Alanine + 5-Oxoproline | cytosol | - | - | -
AACPS11 | 4-Hydroxybenzoate + Acyl carrier protein + ATP -> AMP + Diphosphate + 4-hydroxybenzoyl ACP | cytosol | - | - | -
FASPHDCA | 24 H+ + 8 Malonyl-[acyl-carrier protein] + 16 NADPH + 4-hydroxybenzoyl ACP -> 8 Acyl carrier protein + 8 CO2 + 8 H2O + 16 NADP+ + Phenol palmitic acid ACP | cytosol | - | - | -
ARACHTA | Acyl carrier protein + Arachidyl coenzyme A <-> CoA + Eicosanoyl-ACP (n-C20:0) | cytosol | - | - | -
PREPTHS | 14 H+ + 2 Malonyl-CoA + 2 (S)-Methylmalonyl-CoA + 10 NADPH + Eicosanoyl-ACP (n-C20:0) -> 2 CO2 + 4 CoA + 5 H2O + 10 NADP+ + Phthiocerol precursor bound ACP | cytosol | - | WP_064920895.1 and WP_064920896.1 and WP_082952521.1 and WP_082952522.1 and WP_082952523.1 | -
PREPHACPH | H2O + Phthiocerol precursor bound ACP -> Acyl carrier protein + H+ + Phthiocerol precursor | cytosol | - | WP_064920898.1 | -
PREPTTA | Acyl carrier protein + Phthiocerol precursor bound coenzyme A <-> CoA + Phthiocerol precursor bound ACP | cytosol | - | - | -
FACOALPREPH | ATP + CoA + Phthiocerol precursor -> AMP + Diphosphate + Phthiocerol precursor bound coenzyme A | cytosol | - | WP_064920897.1 | -
PHTHDLS | H+ + Phthiocerol precursor -> CO2 + Phthiodolone | cytosol | - | - | -
PHTHS | S-Adenosyl-L-methionine + NADPH + Phthiodolone -> S-Adenosyl-L-homocysteine + NADP+ + Phthiocerol A | cytosol | - | - | -
PREPTHS2 | 14 H+ + 2 Malonyl-CoA + 2 (S)-Methylmalonyl-CoA + 10 NADPH + Phenol palmitic acid ACP -> 2 CO2 + 4 CoA + 5 H2O + 10 NADP+ + Phenolic phthiocerol precursor bound ACP | cytosol | - | WP_064920895.1 and WP_064920896.1 and WP_082952521.1 and WP_082952522.1 and WP_082952523.1 | -
PREPPACPH | H2O + Phenolic phthiocerol precursor bound ACP -> Acyl carrier protein + H+ + Phenolic phthiocerol precursor | cytosol | - | WP_064920898.1 | -
PHTHDLS2 | H+ + Phenolic phthiocerol precursor -> CO2 + Phenolic phthiodiolone | cytosol | - | - | -
PHTHS2 | S-Adenosyl-L-methionine + NADPH + Phenolic phthiodiolone -> S-Adenosyl-L-homocysteine + NADP+ + Phenolphtiocerol | cytosol | - | - | -

Subsystem: Membrane Metabolism